A KEGG organism pathway
Organism: Methanosarcina sp. WH1 (Prokaryotes > Archaea > Methanobacteriota > Methanosarcina)
Derived from the reference map by orthology, which does not show that the pathway is active here.

## Reaction sequence 1
1) L-Aspartate => Iminoaspartate. L-Aspartate + NAD+ <=> Iminoaspartate + NADH + H+ (R07410, EC 1.4.1.21). Catalysed by aspartate dehydrogenase: MSWH1_2475. Alternatively: L-Aspartate + NADP+ <=> Iminoaspartate + NADPH + H+ (R07407, EC 1.4.1.21). Catalysed by aspartate dehydrogenase: MSWH1_2475.
2) Iminoaspartate => Quinolinate. Quinolinate + 2 H2O + Orthophosphate <=> Iminoaspartate + Glycerone phosphate (R04292, EC 2.5.1.72). Catalysed by quinolinate synthase: MSWH1_2474.
3) Quinolinate => Nicotinate D-ribonucleotide. Nicotinate D-ribonucleotide + Diphosphate + CO2 <=> Quinolinate + 5-Phospho-alpha-D-ribose 1-diphosphate (R03348, EC 2.4.2.19). Catalysed by nicotinate-nucleotide pyrophosphorylase (carboxylating): MSWH1_2477, MSWH1_0228.
4) Nicotinate D-ribonucleotide <=> Deamino-NAD+. ATP + Nicotinate D-ribonucleotide <=> Diphosphate + Deamino-NAD+ (R03005, EC 2.7.7.1). Catalysed by nicotinamide-nucleotide adenylyltransferase: MSWH1_0876.
5) Deamino-NAD+ => NAD+. ATP + Deamino-NAD+ + Ammonia <=> AMP + Diphosphate + NAD+ (R00189, EC 6.3.1.5). Catalysed by NAD+ synthase: MSWH1_0642, MSWH1_2307.

## Further reactions
Nicotinate D-ribonucleotide <=> Nicotinate. Nicotinate D-ribonucleotide + Diphosphate + ADP + Orthophosphate <=> Nicotinate + 5-Phospho-alpha-D-ribose 1-diphosphate + ATP + H2O + H+ (R01724, EC 6.3.4.21). Catalysed by nicotinate phosphoribosyltransferase: MSWH1_1100.
Nicotinate D-ribonucleotide => Nicotinate D-ribonucleoside. Nicotinate D-ribonucleotide + H2O <=> Nicotinate D-ribonucleoside + Orthophosphate (R03346, EC 3.1.3.5). Catalysed by 5'/3'-nucleotidase: MSWH1_3116.
Deamino-NAD+ => Nicotinate D-ribonucleotide. Deamino-NAD+ + H2O <=> AMP + Nicotinate D-ribonucleotide (R03004, EC 3.6.1.22). Catalysed by NAD+ diphosphatase: MSWH1_1377.
NAD+ => Nicotinamide D-ribonucleotide. NAD+ + H2O <=> AMP + Nicotinamide D-ribonucleotide (R00103, EC 3.6.1.22). Catalysed by NAD+ diphosphatase: MSWH1_1377.
Nicotinamide D-ribonucleotide <=> NAD+. ATP + Nicotinamide D-ribonucleotide <=> Diphosphate + NAD+ (R00137, EC 2.7.7.1). Catalysed by nicotinamide-nucleotide adenylyltransferase: MSWH1_0876.
NAD+ => NADP+. ATP + NAD+ <=> ADP + NADP+ (R00104, EC 2.7.1.23). Catalysed by NAD+ kinase: MSWH1_1526.
Nicotinamide D-ribonucleotide => Nicotinamide-beta-riboside. Nicotinamide D-ribonucleotide + H2O <=> Nicotinamide-beta-riboside + Orthophosphate (R02323, EC 3.1.3.5). Catalysed by 5'/3'-nucleotidase: MSWH1_3116.

## Compounds on the reference map, across all species
NAD+; NADP+; Pyruvate; Succinate; L-Aspartate; Glycerone phosphate; Fumarate; Nicotinamide; Propanoate; Succinate semialdehyde; Nicotinate; 4-Aminobutanoate; Nicotinamide D-ribonucleotide; Nicotine; Deamino-NAD+; 2,3-Dimethylmaleate; 6-Hydroxynicotinate; (S)-6-Hydroxynicotine; 2,5-Dihydroxypyridine; Nicotinate D-ribonucleotide; 6-Hydroxypseudooxynicotine; Maleic acid; Maleamate; Methylitaconate; 1-Methylnicotinamide; 2-Methyleneglutarate; (R)-6-Hydroxynicotine; 2,6-Dihydroxypyridine; Nicotinamide-beta-riboside; 2,3,6-Trihydroxypyridine; (2R,3S)-2,3-Dimethylmalate; Quinolinate; 6-Oxo-1,4,5,6-tetrahydronicotinate; Nicotinurate; Iminoaspartate; Nicotinate D-ribonucleoside; N1-Methyl-2-pyridone-5-carboxamide; N1-Methyl-4-pyridone-5-carboxamide; 1-Methylpyrrolinium; 2,6-Dihydroxynicotinate; 2,6-Dihydroxypseudooxynicotine; 4-Methylaminobutyrate; 2,6-Dihydroxy-N-methylmyosmine; Blue pigment; 2-Formylglutarate; (R)-Nicotine; (S)-2-(Hydroxymethyl)glutarate; N-Formylmaleamic acid; 4-Oxo-1-(3-pyridyl)-1-butanone; 3-Succinoylpyridine; 6-Hydroxy-3-succinoylpyridine; Pseudooxynicotine; 3,3'-Bipyridine-2,2',5,5',6,6'-hexol; 5-(N-Methyl-4,5-dihydro-1H-pyrrol-2-yl)pyridin-2-ol; N-Methylmyosmine

The pathway described above: Nicotinate and nicotinamide metabolism - Methanosarcina sp. WH1
KEGG pathway mef00760
Class: Metabolism > Metabolism of cofactors and vitamins

## Related pathways
Citrate cycle (TCA cycle); Alanine, aspartate and glutamate metabolism; Tryptophan metabolism; Pyruvate metabolism; C5-Branched dibasic acid metabolism
